RNA processing > RNA modification > acetylation
Carpinus fangiana, MapMan bin assignment (PLAZA 5.0)

Identifier: 16.5.9
Parent bin: RNA processing > RNA modification
Child terms with annotated genes: RNA processing > RNA modification > acetylation > tRNA/rRNA cytidine acetyltransferase (1)

RNA processing > RNA modification > acetylation > tRNA/rRNA cytidine acetyltransferase (1):
Cfa002768
